Bacterial chemotaxis - Candidatus Haliotispira prima
KEGG pathway hpri02030
Organism: Candidatus Haliotispira prima (Prokaryotes > Bacteria > Spirochaetota > Haliotispira)
Derived from the reference map by orthology, which does not show that the pathway is active here.
Only part of this genome's gene assignments is listed here.
Class: Cellular Processes > Cell motility

[Interactions and regulation (reference wiring, genes placed by orthology)]
D-Galactose activates mglB.

[Genes]
fliG (P0082_10720): flagellar motor switch protein FliG [K02410]
fliM (P0082_10805): flagellar motor switch protein FliM [K02416]
fliN (P0082_10810): flagellar motor switch protein FliN [K02417]
P0082_11430: chemotaxis protein CheX [K03409]
mglB (P0082_03235): methyl-galactoside transport system substrate-binding protein [K10540]
